UDP-N-acetyl-alpha-D-glucosamine biosynthesis in Panicum hallii var. hallii

Class: Nucleotide-sugar biosynthesis. Proteins placed by automatic annotation (unreviewed entries).

Sub-pathway: N-acetyl-alpha-D-glucosamine 1-phosphate from alpha-D-glucosamine 6-phosphate (route I)
Step 1 of 2: glucosamine-phosphate N-acetyltransferase (EC 2.3.1.4). Genes: GQ55_2G301200 (A0A2T7ETV4), GQ55_1G365600 (A0A2T7FBA7)
  D-glucosamine 6-phosphate + acetyl-CoA = N-acetyl-D-glucosamine 6-phosphate + CoA + H(+) [RHEA:10292]
Step 2 of 2: phosphoacetylglucosamine mutase (EC 5.4.2.3). Genes: GQ55_5G527900 (A0A2T7DSZ2)
  N-acetyl-alpha-D-glucosamine 1-phosphate = N-acetyl-D-glucosamine 6-phosphate [RHEA:23804]

Not placed at a step:
Other members. Genes: GQ55_3G070000 (A0A2T7E6K0)
